Organism: Manihot esculenta
Source: MapMan bin assignment (MapMan store resource 540)

Genes assigned to this bin (2):
- LOC110604232 (arginine--tRNA ligase, chloroplastic/mitochondrial)
- LOC110612001 (arginine--tRNA ligase, chloroplastic/mitochondrial)

MapMan bin: Protein biosynthesis > aminoacyl-tRNA synthetase activities > arginine-tRNA ligase
Identifier: 17.2.2
Parent bin: Protein biosynthesis > aminoacyl-tRNA synthetase activities
